Citrulline-nitric oxide cycle

Organism: Triticum timopheevii subsp. timopheevii
Source: Plant Reactome R-TTI-5633340; GO: nitric oxide biosynthetic process (GO:0006809)

Inferred computationally, by protein orthology, from the curated rice pathway; names of forms and residue numbers follow that pathway's proteins.

Parent pathway: Amino acid metabolism

Steps (the source gives no order; links and order are inferred where one step's product is used by another):

1. L-arginine+NADPH+H++oxygen->L-citrulline+nitric oxide+NADP++H2O
Equation: L-Arg + NADPH + H+ + O2 => L-Cit + NO + NADP+ + H2O
Location: plastid stroma
Enzyme or catalyst: Homologues of nitric-oxide synthase (LOC_Os02g01440), nitric-oxide synthase activity (EC 1.14.13.39)
Where:
  L-Arg = L-argininium(1+)
  L-Cit = L-citrulline zwitterion
  NO = nitric oxide
  Homologues of nitric-oxide synthase (LOC_Os02g01440) = any of Tritim_EIv0.3_0786640, Tritim_EIv0.3_1259390
Leads to: step 2

2. Conversion of L-citrulline to L-argininosuccinate
Equation: L-Asp + L-Cit + ATP => N-(L-Arginino)succinate + PPi + adenosine 5'-monophosphate
Location: plastid stroma
Enzyme or catalyst: Homologues of argininosuccinate synthase, argininosuccinate synthase activity (EC 6.3.4.5)
Where:
  L-Asp = L-aspartate(1-)
  N-(L-Arginino)succinate = (N(omega)-L-arginino)succinate(1-)
  Homologues of argininosuccinate synthase = any of Tritim_EIv0.3_0141000, Tritim_EIv0.3_0058310
Follows, from another pathway: Conversion of L-Ornithine to L-citrulline (in Arginine biosynthesis)

Genes (4): Tritim_EIv0.3_0058310, Tritim_EIv0.3_0141000, Tritim_EIv0.3_0786640, Tritim_EIv0.3_1259390